One subsystem of AGORA2 Erysipelatoclostridium ramosum ERR2221150, a genome-scale metabolic model of Erysipelatoclostridium ramosum ERR2221150, version 2.01: 4 reactions and 3 genes.

reaction | equation | compartment | EC | gene rule | PMID
Adenine Phosphoribosyltransferase | Adenine + 5-Phospho-alpha-D-ribose 1-diphosphate -> AMP + Diphosphate | cytosol | 2.4.2.7, 2.4.2.8 | ERR2221150.contigs.RAST.CDS.1179 | -
Guanine Phosphoribosyltransferase | Guanine + 5-Phospho-alpha-D-ribose 1-diphosphate -> GMP + Diphosphate | cytosol | 2.4.2.22, 2.4.2.7, 2.4.2.8 | ERR2221150.contigs.RAST.CDS.2381 | -
Hypoxanthine Phosphoribosyltransferase (Hypoxanthine) | Hypoxanthine + 5-Phospho-alpha-D-ribose 1-diphosphate -> IMP + Diphosphate | cytosol | 2.4.2.8 | ERR2221150.contigs.RAST.CDS.2381 | -
uracil phosphoribosyltransferase | 5-Phospho-alpha-D-ribose 1-diphosphate + uracil -> Diphosphate + UMP | cytosol | 2.4.2.9 | ERR2221150.contigs.RAST.CDS.1317 and unknown gene | -

Subsystem: Nucleotide salvage pathway